Oxidative phosphorylation - Brachybacterium kimchii
KEGG pathway bki00190
Organism: Brachybacterium kimchii (Prokaryotes > Bacteria > Actinomycetota > Brachybacterium)
The steps and any description are KEGG's general ones. This genome's genes are matched to them by orthology.
Class: Metabolism > Energy metabolism

Reactions
Succinate + Quinone => Fumarate + Hydroquinone. Quinone + Succinate <=> Hydroquinone + Fumarate (R02164, EC 1.3.5.1). Catalysed by succinate dehydrogenase flavoprotein subunit: M4486_00735, sdhA (M4486_01280); succinate dehydrogenase iron-sulfur subunit: M4486_01275; succinate dehydrogenase cytochrome b subunit: sdhC (M4486_01290); succinate dehydrogenase membrane anchor subunit: M4486_01285.

Other genes on the map
M4486_06950: NAD(P)/FAD-dependent oxidoreductase [K03885; EC 1.6.5.9]
M4486_11230: NAD(P)/FAD-dependent oxidoreductase [K03885; EC 1.6.5.9]
M4486_06605: Rieske (2Fe-2S) protein [K03890; EC 7.1.1.8]
M4486_06610: cytochrome bc complex cytochrome b subunit [K03891; EC 7.1.1.8]
M4486_06600: cytochrome c [K03889; EC 7.1.1.8]
M4486_05915: heme o synthase [K02257; EC 2.5.1.141]
M4486_06645: cytochrome c oxidase subunit 4 [K27109; EC 7.1.1.9]
M4486_06595: heme-copper oxidase subunit III [K02276; EC 7.1.1.9]
ctaD (M4486_06650): cytochrome c oxidase subunit I [K02274; EC 7.1.1.9]
coxB (M4486_06655): cytochrome c oxidase subunit II [K02275; EC 7.1.1.9]
M4486_03115: cytochrome ubiquinol oxidase subunit I [K00425; EC 7.1.1.7]
cydB (M4486_03110): cytochrome d ubiquinol oxidase subunit II [K00426; EC 7.1.1.7]
atpA (M4486_02445): F0F1 ATP synthase subunit alpha [K02111; EC 7.1.2.2, 7.2.2.1]
atpD (M4486_02455): F0F1 ATP synthase subunit beta [K02112; EC 7.1.2.2, 7.2.2.1]
M4486_02450: F0F1 ATP synthase subunit gamma [K02115]
M4486_02460: F0F1 ATP synthase subunit epsilon [K02114]
atpB (M4486_02425): F0F1 ATP synthase subunit A [K02108]
M4486_02435: F0F1 ATP synthase subunit B [K02109]
atpE (M4486_02430): ATP synthase F0 subunit C [K02110]
M4486_07300: inorganic diphosphatase [K01507; EC 3.6.1.1]
ppk2 (M4486_19350): polyphosphate kinase 2 [K22468; EC 2.7.4.34]

Modules complete in this genome
Succinate dehydrogenase, prokaryotes (M00149)
Cytochrome bc1 complex respiratory unit (M00151)
Cytochrome c oxidase, prokaryotes (M00155)
